Organism: Fragaria vesca. PlantSEED functional roles with their genes and reactions; genes were assigned by protein similarity to curated Arabidopsis enzymes.

Histidinol-phosphate aminotransferase (EC 2.6.1.9)
  genes: mrna14330.1-v1.0-hybrid
  2-Oxoglutarate + L-histidinol-phosphate <=> L-Glutamate + imidazole acetol-phosphate
  2-Oxoglutarate + L-Tyrosine <=> L-Glutamate + p-hydroxyphenylpyruvate
ATP phosphoribosyltransferase (EC 2.4.2.17)
  genes: mrna14208.1-v1.0-hybrid
  ATP + H+ + PRPP => PPi + Phosphoribosyl-ATP
Phosphoribosyl-ATP pyrophosphatase (EC 3.6.1.31)
  genes: mrna13632.1-v1.0-hybrid, mrna28637.1-v1.0-hybrid
  H2O + Phosphoribosyl-ATP => PPi + 2 H+ + Phosphoribosyl-AMP
Phosphoribosyl-AMP cyclohydrolase (EC 3.5.4.19)
  genes: mrna13632.1-v1.0-hybrid, mrna28637.1-v1.0-hybrid
  H2O + Phosphoribosyl-AMP <=> phosphoribosylformiminoaicar-phosphate
Phosphoribosylformimino-5-aminoimidazole carboxamide ribotide isomerase (EC 5.3.1.16)
  genes: mrna30305.1-v1.0-hybrid
  phosphoribosylformiminoaicar-phosphate <=> phosphoribulosylformimino-AICAR-phosphate
Imidazole glycerol phosphate synthase amidotransferase subunit (EC 2.4.2.-)
  genes: mrna11762.1-v1.0-hybrid
  L-Glutamine + phosphoribulosylformimino-AICAR-phosphate => L-Glutamate + D-erythro-imidazol-glycerol-phosphate + AICAR
Imidazole glycerol phosphate synthase cyclase subunit (EC 4.1.3.-)
  genes: mrna11762.1-v1.0-hybrid
  L-Glutamine + phosphoribulosylformimino-AICAR-phosphate => L-Glutamate + D-erythro-imidazol-glycerol-phosphate + AICAR
Imidazoleglycerol-phosphate dehydratase (EC 4.2.1.19)
  genes: mrna09861.1-v1.0-hybrid
  D-erythro-imidazol-glycerol-phosphate => H2O + imidazole acetol-phosphate
Adenylosuccinate synthetase (EC 6.3.4.4)
  genes: mrna03238.1-v1.0-hybrid, mrna24704.1-v1.0-hybrid
  GTP + L-Aspartate + IMP <=> Phosphate + GDP + 2 H+ + Adenylosuccinate
Histidinol-phosphatase [alternative form] (EC 3.1.3.15)
  genes: mrna21844.1-v1.0-hybrid
  H2O + H+ + L-histidinol-phosphate => Phosphate + L-Histidinol

PlantSEED subsystem: Histidine Biosynthesis.
Class: Amino acids; Energy
MetaCyc pathways covered: L-histidine biosynthesis